Path2Models BMID000000142248: Valine, leucine and isoleucine biosynthesis
Organism: Dehalobacter sp. DCA
23 reactions and 14 genes.
The model assigns no subsystems; reactions are grouped by the KEGG pathway of their KEGG reaction, so a group may be only a fragment of its pathway. Arrows are two-way because the pipeline did not curate directions.

- H2O + citraconate(2-) ⇌ D-erythro-3-methylmalate(2-) in the intracellular. R03898 (EC 4.2.1.35), encoded by DHBDCA_p901 or DHBDCA_p902. KEGG R03898.
- NADH(2-) + CO(2) + 2-oxobutanoate ⇌ D-erythro-3-methylmalate(2-) + NAD(+) in the intracellular. (2R,3S)-3-methylmalate:NAD+ oxidoreductase (EC 1.1.1.85, 1.1.1.n5), encoded by DHBDCA_p900. KEGG R00994.
- H(+) + NADH(2-) + (2S)-2-isopropyl-3-oxosuccinate(2-) ⇌ NAD(+) + (2R,3S)-3-isopropylmalate(2-) in the intracellular. 3-Isopropylmalate:NAD+ oxidoreductase (EC 1.1.1.85), encoded by DHBDCA_p900. KEGG R04426.
- (2R,3S)-3-isopropylmalate(2-) ⇌ 2-isopropylmaleate(2-) + H2O in the intracellular. 3-Isopropylmalate hydro-lyase (EC 4.2.1.33), encoded by DHBDCA_p901 or DHBDCA_p902. KEGG R04001.
- (2S)-2-isopropylmalate(2-) ⇌ 2-isopropylmaleate(2-) + H2O in the intracellular. 2-Isopropylmalate hydro-lyase (EC 4.2.1.33), encoded by DHBDCA_p901 or DHBDCA_p902. KEGG R03968.
- H(+) + NADH(2-) + NH4(+) + 4-methyl-2-oxopentanoate ⇌ L-leucine zwitterion + H2O + NAD(+) in the intracellular. L-leucine:NAD+ oxidoreductase (deaminating) (EC 1.4.1.9), encoded by DHBDCA_p908. KEGG R01088.
- 4-methyl-2-oxopentanoate + L-glutamate ⇌ L-leucine zwitterion + 2-oxoglutarate in the intracellular. L-Leucine:2-oxoglutarate aminotransferase (EC 2.6.1.42, 2.6.1.6, 2.6.1.67), encoded by DHBDCA_p908. KEGG R01090.
- 3-methyl-2-oxobutanoate + L-glutamate ⇌ L-valine zwitterion + 2-oxoglutarate in the intracellular. L-Valine:2-oxoglutarate aminotransferase (EC 2.6.1.42, 2.6.1.6), encoded by DHBDCA_p908. KEGG R01214.
- 2-oxoglutarate + L-isoleucine zwitterion ⇌ (S)-3-methyl-2-oxovalerate + L-glutamate in the intracellular. L-Isoleucine:2-oxoglutarate aminotransferase (EC 2.6.1.42, 2.6.1.67), encoded by DHBDCA_p908. KEGG R02199.
- H2O + (S)-3-methyl-2-oxovalerate ⇌ (2R,3R)-2,3-dihydroxy-3-methylpentanoate in the intracellular. (R)-2,3-Dihydroxy-3-methylpentanoate hydro-lyase (EC 4.2.1.9), encoded by DHBDCA_p907. KEGG R05070.
- H(+) + (R)-3-hydroxy-3-methyl-2-oxopentanoate + NADPH ⇌ (2R,3R)-2,3-dihydroxy-3-methylpentanoate + NADP(+) in the intracellular. (R)-2,3-Dihydroxy-3-methylpentanoate:NADP+ oxidoreductase (isomerizing) (EC 1.1.1.86), encoded by DHBDCA_p904. KEGG R05068.
- H(+) + 3-hydroxy-3-methyl-2-oxobutanoate + NADPH ⇌ NADP(+) + 2,3-dihydroxy-3-methylbutanoate in the intracellular. (R)-2,3-Dihydroxy-3-methylbutanoate:NADP+ oxidoreductase (isomerizing) (EC 1.1.1.86), encoded by DHBDCA_p904. KEGG R04440.
- 2,3-dihydroxy-3-methylbutanoate ⇌ H2O + 3-methyl-2-oxobutanoate in the intracellular. 2,3-Dihydroxy-3-methylbutanoate hydro-lyase (EC 4.2.1.9), encoded by DHBDCA_p907. KEGG R01209, R04441.
- H2O + acetyl-CoA(4-) + 3-methyl-2-oxobutanoate ⇌ H(+) + CoA + (2S)-2-isopropylmalate(2-) in the intracellular. acetyl-CoA:3-methyl-2-oxobutanoate C-acetyltransferase (thioester-hydrolysing, carboxymethyl-forming) (EC 2.3.3.13, 4.1.3.12), encoded by DHBDCA_p1729 or DHBDCA_p2608 or DHBDCA_p903. KEGG R01213.
- 3-methyl-2-oxobutanoate + L-alanine zwitterion ⇌ L-valine zwitterion + pyruvate in the intracellular. L-Valine:pyruvate aminotransferase (EC 2.6.1.66), encoded by DHBDCA_p908. KEGG R01215.
- H(+) + 2-oxobutanoate + pyruvate ⇌ (S)-2-hydroxy-2-ethyl-3-oxobutanoate + CO(2) in the intracellular. pyruvate:2-oxobutanoate acetaldehydetransferase (decarboxylating) (EC 2.2.1.6, 4.1.3.18), encoded by DHBDCA_p1556 or DHBDCA_p845 or DHBDCA_p846 or DHBDCA_p905 or DHBDCA_p906. KEGG R08648.
- (S)-2-hydroxy-2-ethyl-3-oxobutanoate ⇌ (R)-3-hydroxy-3-methyl-2-oxopentanoate in the intracellular. (S)-2-Aceto-2-hydroxybutanoate:NADP+ oxidoreductase (isomerizing) (EC 1.1.1.86, 5.4.99.3), encoded by DHBDCA_p904. KEGG R05069.
- H(+) + 2 pyruvate ⇌ CO(2) + 2-acetyllactate in the intracellular. pyruvate:pyruvate acetaldehydetransferase (decarboxylating) (EC 2.2.1.6, 4.1.3.18), encoded by DHBDCA_p1556 or DHBDCA_p845 or DHBDCA_p846 or DHBDCA_p905 or DHBDCA_p906. KEGG R00006, R00226.
- 3-hydroxy-3-methyl-2-oxobutanoate ⇌ 2-acetyllactate in the intracellular. 2-Acetolactate methylmutase (EC 1.1.1.86, 5.4.99.3), encoded by DHBDCA_p904. KEGG R03052, R05071.
- H(+) + (2S)-2-isopropyl-3-oxosuccinate(2-) ⇌ CO(2) + 4-methyl-2-oxopentanoate in the intracellular. R01652 (EC 1.1.1.85), encoded by DHBDCA_p900. KEGG R01652.
- H(+) + NADH(2-) + NH4(+) + 3-methyl-2-oxobutanoate ⇌ L-valine zwitterion + H2O + NAD(+) in the intracellular. L-Valine:NAD+ oxidoreductase(deaminating) (EC 1.4.1.23, 1.4.1.9), encoded by DHBDCA_p908. KEGG R01434.
- H2O + L-isoleucine zwitterion + NAD(+) ⇌ H(+) + NADH(2-) + NH4(+) + (S)-3-methyl-2-oxovalerate in the intracellular. L-Isoleucine:NAD+ oxidoreductase(deaminating) (EC 1.4.1.9), encoded by DHBDCA_p908. KEGG R02196.
- H2O + citraconate(2-) ⇌ D-citramalate(2-) in the intracellular. (R)-2-Methylmalate hydro-lyase (EC 4.2.1.35), encoded by DHBDCA_p901 or DHBDCA_p902. KEGG R03896.

Genes: DHBDCA_p908, DHBDCA_p901, DHBDCA_p902, DHBDCA_p900, DHBDCA_p904, DHBDCA_p1729, DHBDCA_p2608, DHBDCA_p903, DHBDCA_p907, DHBDCA_p1556, DHBDCA_p845, DHBDCA_p846, DHBDCA_p905, DHBDCA_p906